# Predicted complex UBA5-UFC1-UFM1
Organism: Homo sapiens
Complex Portal accession: CPX-24918

Components:
UFM1 (Ubiquitin-fold modifier 1, UniProt P61960)
UBA5 (Ubiquitin-like modifier-activating enzyme 5, UniProt Q9GZZ9)
UFC1 (Ubiquitin-fold modifier-conjugating enzyme 1, UniProt Q9Y3C8)

hu.MAP: huMAP3_04748.1
Evidence: machine learning method evidence used in automatic assertion (ECO:0008004)